EMBL GEMs Spiroplasma eriocheiris DSM 21848: Folate Metabolism
Organism: Spiroplasma eriocheiris DSM 21848
10 reactions and 5 genes.
The model file names no subsystems; reactions are grouped by the subsystem or pathway that their identifiers have in BiGG, VMH, KEGG or MetaCyc, so a group may be only a fragment of its pathway.

- 2-Amino-4-hydroxy-6-(erythro-1,2,3-trihydroxypropyl)dihydropteridine triphosphate + 3 H2O => Dihydroneopterin + 2 H+ + 3 Phosphate in the cytosol. Alkaline phosphatase  Dihydroneopterin (EC 3.1.3.1), no gene assigned.
- ATP + Formate + 5,6,7,8-Tetrahydrofolate => 10-Formyltetrahydrofolate + ADP + Phosphate in the cytosol. Formate-tetrahydrofolate ligase (EC 6.3.4.3), encoded by WP_047791570.1 or WP_047791571.1.
- H2O + 5,10-Methenyltetrahydrofolate <=> 10-Formyltetrahydrofolate + H+ in the cytosol. Methenyltetrahydrofolate cyclohydrolase (EC 3.5.4.9), encoded by WP_047791570.1 or WP_047791571.1.
- Glycolaldehyde + H2O + NAD+ => Glycolate + 2 H+ + NADH in the cytosol. Glycolaldehyde dehydrogenase (EC 1.2.1.21), no gene assigned.
- 5,10-Methylenetetrahydrofolate + NADP+ <=> 5,10-Methenyltetrahydrofolate + NADPH in the cytosol. Methylenetetrahydrofolate dehydrogenase (NADP) (EC 1.5.1.5), encoded by WP_047791571.1.
- H2O + 5,10-Methenyltetrahydrofolate => 5-Formyltetrahydrofolate + H+ in the cytosol. Tetrahydrofolate aminomethyltransferase (EC 2.1.2.10), encoded by WP_047791909.1.
- 5-Formyltetrahydrofolate + ATP => ADP + 5,10-Methenyltetrahydrofolate + Phosphate in the cytosol. 5 formethyltetrahydrofolate cyclo ligase (EC 6.3.3.2), encoded by WP_047791889.1.
- 5,10-Methylenetetrahydrofolate + NAD+ => 5,10-Methenyltetrahydrofolate + NADH in the cytosol. Methylenetetrahydrofolate dehydrogenase  NAD (EC 1.5.1.15), encoded by WP_047791571.1.
- 7,8-Dihydrofolate + NADP+ <=> NADPH + Folate in the cytosol. Dihydrofolate reductase, encoded by WP_047791285.1.
- NADPH + Folate => 7,8-Dihydrofolate + NADP+ in the cytosol. Folate reductase (EC 1.5.1.3), encoded by WP_047791285.1.